Glutamine biosynthesis in Syntrophobacter fumaroxidans MPOB

Genome GCF_000014965.1 (Thermodesulfobacteriota); 6 of 6 orthologous groups present.

- GdhA, Glutamate dehydrogenase (COG0334; EC 1.4.1.2;EC 1.4.1.4): SFUM_RS16775 (WP_011700042.1, 416 aa), SFUM_RS16885 (WP_011700063.1, 419 aa)
- GlnA, Glutamine synthetase (COG0174; EC 6.3.1.2): SFUM_RS02965 (WP_011697448.1, 470 aa)
- GltB1, Glutamate synthase domain 1 (COG0067; EC 1.4.1.13): SFUM_RS08915 (WP_011698582.1, 376 aa)
- GltB2, Glutamate synthase domain 2 (COG0069; EC 1.4.1.13): SFUM_RS08910 (WP_011698581.1, 552 aa), SFUM_RS20960 (WP_011700845.1, 530 aa)
- GltB3, Glutamate synthase domain 3 (COG0070; EC 1.4.1.13): SFUM_RS08905 (WP_011698580.1, 777 aa)
- GltD, NADPH-dependent glutamate synthase small chain (COG0493; EC 1.4.1.13): SFUM_RS00085 (WP_011696890.1, 1116 aa), SFUM_RS04275 (WP_011697694.1, 1126 aa), SFUM_RS06160 (WP_011698045.1, 555 aa), SFUM_RS06825 (WP_011698174.1, 776 aa), SFUM_RS08905 (WP_011698580.1, 777 aa), SFUM_RS11125 (WP_011699001.1, 480 aa)
